MapMan bin: Photosynthesis > photophosphorylation > cytochrome b6/f complex > assembly > CCS cytochrome f/c6 maturation system (system II) > assembly factor (CcsA)
Species: Lactuca sativa
Database: MapMan bin assignment (PLAZA 5.0)
Identifier: 1.1.2.9.2.1
Parent bin: Photosynthesis > photophosphorylation > cytochrome b6/f complex > assembly > CCS cytochrome f/c6 maturation system (system II)

Genes assigned to this bin (1):
- Lsat_1_v5_gn_5_11321
